Glycogen metabolism in Phormidium nigroviride PCC 7112

Class: Glycan biosynthesis. Proteins placed by automatic annotation (unreviewed entries).

Other members. Genes: Osc7112_5432 (K9VNJ4)
